Tyrosine metabolism in Lachnospiraceae nov ERR2221097
Subsystem of AGORA2 Lachnospiraceae nov ERR2221097, a genome-scale metabolic model of Lachnospiraceae nov ERR2221097, version 2.01. It holds 3 reactions and 7 genes.
Reactions are grouped by the subsystem they have in other AGORA2 strains.

- NAD+ + Prephenate => 3-(4-hydroxyphenyl)pyruvate + CO2 + NADH in the cytoplasm. prephenate dehydrogenase (EC 1.3.1.12), encoded by ERR2221097.contigs.RAST.CDS.538.
- 2-Oxoglutarate + L-tyrosine <=> 3-(4-hydroxyphenyl)pyruvate + L-glutamate in the cytoplasm. Tyrosine Transaminase (EC 2.6.1.1, 2.6.1.5, 2.6.1.57, 2.6.1.9), encoded by ERR2221097.contigs.RAST.CDS.1697 or ERR2221097.contigs.RAST.CDS.1379 or ERR2221097.contigs.RAST.CDS.2128 or ERR2221097.contigs.RAST.CDS.2062 or ERR2221097.contigs.RAST.CDS.2436 or ERR2221097.contigs.RAST.CDS.2436 or ERR2221097.contigs.RAST.CDS.1697 or (ERR2221097.contigs.RAST.CDS.2254 and unknown gene).
- NADP+ + Prephenate => 3-(4-hydroxyphenyl)pyruvate + CO2 + NADPH in the cytoplasm. PrephenateNADP+ oxidoreductase(decarboxylating) (EC 1.3.1.13), encoded by ERR2221097.contigs.RAST.CDS.538.